L-leucine biosynthesis in Mycobacterium angelicum

Class: Amino-acid biosynthesis. Proteins placed by automatic annotation (unreviewed entries).

Sub-pathway: L-leucine from 3-methyl-2-oxobutanoate
Step 1 of 4: 2-isopropylmalate synthase (EC 2.3.3.13). Genes: leuA (BST12_24110, A0A1W9ZED2)
  3-methyl-2-oxobutanoate + acetyl-CoA + H2O = (2S)-2-isopropylmalate + CoA + H(+) [RHEA:21524]
Step 2 of 4: 3-isopropylmalate dehydratase (EC 4.2.1.33). Genes: leuD (BST12_06065, A0A1X0A2N4), leuC (BST12_06060, A0A1X0A2Q3)
  (2R,3S)-3-isopropylmalate = (2S)-2-isopropylmalate [RHEA:32287]
Step 3 of 4: 3-isopropylmalate dehydrogenase (EC 1.1.1.85). Genes: leuB (BST12_05955, A0A1X0A2Q2)
  (2R,3S)-3-isopropylmalate + NAD(+) = 4-methyl-2-oxopentanoate + CO2 + NADH [RHEA:32271]
Step 4 of 4: branched-chain-amino-acid transaminase (EC 2.6.1.42). Genes: BST12_12875 (A0A1W9ZU00)
  L-isoleucine + 2-oxoglutarate = (S)-3-methyl-2-oxopentanoate + L-glutamate [RHEA:24801]
  L-leucine + 2-oxoglutarate = 4-methyl-2-oxopentanoate + L-glutamate [RHEA:18321]
  L-valine + 2-oxoglutarate = 3-methyl-2-oxobutanoate + L-glutamate [RHEA:24813]
Step 4 of 4: branched-chain-amino-acid transaminase (EC 2.6.1.42). Genes: ilvE (BST12_04205, A0A1X0A3V3)
  L-isoleucine + 2-oxoglutarate = (S)-3-methyl-2-oxopentanoate + L-glutamate [RHEA:24801]
  L-valine + 2-oxoglutarate = 3-methyl-2-oxobutanoate + L-glutamate [RHEA:24813]
  L-leucine + 2-oxoglutarate = 4-methyl-2-oxopentanoate + L-glutamate [RHEA:18321]
